EMBL GEMs Yersinia ruckeri Big Creek 74: Lipopolysaccharide Biosynthesis / Recycling
Organism: Yersinia ruckeri Big Creek 74
61 reactions and 41 genes.
The model file names no subsystems; reactions are grouped by the subsystem or pathway that their identifiers have in BiGG, VMH, KEGG or MetaCyc, so a group may be only a fragment of its pathway.

- Undecaprenyl-diphospho N-acetylglucosamine-N-acetylmannosaminuronate-N-acetamido-4,6-dideoxy-D-galactose [cytosol] → Undecaprenyl-diphospho N-acetylglucosamine-N-acetylmannosaminuronate-N-acetamido-4,6-dideoxy-D-galactose [periplasm]. Enterobacterial common antigen transferase (flippase, cytoplasm to periplasm), encoded by wzxE.
- 2 Undecaprenyl-diphospho N-acetylglucosamine-N-acetylmannosaminuronate-N-acetamido-4,6-dideoxy-D-galactose → (enterobacterial common antigen)x2 undecaprenyl-diphosphate + H+ + Undecaprenyl diphosphate in the periplasm. Enterobacterial common antigen polymerase (periplasm), encoded by wzzE and WP_045844356.1.
- (enterobacterial common antigen)x2 undecaprenyl-diphosphate + Undecaprenyl-diphospho N-acetylglucosamine-N-acetylmannosaminuronate-N-acetamido-4,6-dideoxy-D-galactose → (enterobacterial common antigen)x3 undecaprenyl-diphosphate + H+ + Undecaprenyl diphosphate in the periplasm. Enterobacterial common antigen polymerase (periplasm), encoded by wzzE and WP_045844356.1.
- (enterobacterial common antigen)x3 undecaprenyl-diphosphate + Undecaprenyl-diphospho N-acetylglucosamine-N-acetylmannosaminuronate-N-acetamido-4,6-dideoxy-D-galactose → (enterobacterial common antigen)x4 undecaprenyl-diphosphate + H+ + Undecaprenyl diphosphate in the periplasm. Enterobacterial common antigen polymerase (periplasm), encoded by wzzE and WP_045844356.1.
- Core oligosaccharide lipid A + (enterobacterial common antigen)x4 undecaprenyl-diphosphate → (enterobacterial common antigen)x4 core oligosaccharide lipid A + H+ + Undecaprenyl diphosphate in the periplasm. Enterobacterial common antigen (x4) O-antigen ligase (periplasm), no gene assigned.
- ATP [cytosol] + H2O [cytosol] + (enterobacterial common antigen)x4 core oligosaccharide lipid A [periplasm] → ADP [cytosol] + H+ [cytosol] + Phosphate [cytosol] + (enterobacterial common antigen)x4 core oligosaccharide lipid A [extracellular space]. Enterobacterial common antigen (x4) core oligosaccharide lipid A transport via ABC system (periplasm to extracellular), encoded by lptF and lptB and lptC and lptA and lptG.
- Core oligosaccharide lipid A + Undecaprenyl diphosphate → Core oligosaccharide lipid A diphosphate + Undecaprenyl phosphate in the periplasm. Lipid A core kinase (periplasm), encoded by YR821_RS11085.
- ATP [cytosol] + H2O [cytosol] + Core oligosaccharide lipid A diphosphate [periplasm] → ADP [cytosol] + H+ [cytosol] + Phosphate [cytosol] + Core oligosaccharide lipid A diphosphate [extracellular space]. Core oligosaccharide lipid A diphosphate transport via ABC system (periplasm to extracellular), encoded by lptF and lptB and lptC and lptA and lptG.
- Undecaprenyl phosphate [periplasm] → Undecaprenyl phosphate [cytosol]. Undecaprenyl phosphate transport (cytoplasm to periplasm), no gene assigned.
- Undecaprenyl phosphate + Uridine 5''-diphospho-{beta}-4-deoxy-4-formamido-L-arabinose → Undecaprenyl phosphate-4-amino-4-formyl-L-arabinose + UDP in the cytosol. Undecaprenyl phosphate-L-Ara4FN transferase, encoded by WP_038242690.1 or WP_045844207.1.
- H2O + Undecaprenyl phosphate-4-amino-4-formyl-L-arabinose → Formate + Undecaprenyl phosphate-4-amino-4-deoxy-L-arabinose in the cytosol. Undecaprenyl phosphate-L-Ara4FN formylase, encoded by WP_038242686.1.
- Undecaprenyl phosphate-4-amino-4-deoxy-L-arabinose [cytosol] → Undecaprenyl phosphate-4-amino-4-deoxy-L-arabinose [periplasm]. Transport (cytoplasm to periplasm), encoded by arnF and arnE.
- Core oligosaccharide lipid A + Undecaprenyl phosphate-4-amino-4-deoxy-L-arabinose → 4-Amino-4-deoxy-L-arabinose modified core oligosaccharide lipid A + Undecaprenyl phosphate in the periplasm. 4-amino-4-deoxy-L-arabinotransferase (LPS lipid A modification, periplasmic face of membrane)), encoded by WP_038242684.1.
- ATP [cytosol] + H2O [cytosol] + 4-Amino-4-deoxy-L-arabinose modified core oligosaccharide lipid A [periplasm] → ADP [cytosol] + H+ [cytosol] + Phosphate [cytosol] + 4-Amino-4-deoxy-L-arabinose modified core oligosaccharide lipid A [extracellular space]. Arabinose modified core oligosaccharide lipid A transport via ABC system (periplasm to extracellular), encoded by lptF and lptB and lptC and lptA and lptG.
- ATP [cytosol] + H2O [cytosol] + KDO(2)-lipid IV(A) [periplasm] → ADP [cytosol] + H+ [cytosol] + Phosphate [cytosol] + KDO(2)-lipid IV(A) [extracellular space]. KDO(2)-lipid IV A transport via ABC system (periplasm to extracellular), encoded by lptF and lptB and lptC and lptA and lptG.
- D-Arabinose 5-phosphate + H2O + Phosphoenolpyruvate → 3-Deoxy-D-manno-octulosonate 8-phosphate + Phosphate in the cytosol. 3-deoxy -D-manno-octulosonic -acid 8-phosphate synthase (EC 2.5.1.55), encoded by kdsA.
- H2O + 3-Deoxy-D-manno-octulosonate 8-phosphate → 3-Deoxy-D-manno-2-octulosonate + Phosphate in the cytosol. 3-deoxy-manno-octulosonate-8-phosphatase (EC 3.1.3.45), encoded by kdsC.
- CTP + 3-Deoxy-D-manno-2-octulosonate → CMP-3-deoxy-D-manno-octulosonate + Diphosphate in the cytosol. 3-deoxy-manno-octulosonate cytidylyltransferase (EC 2.7.7.38), encoded by kdsB.
- CMP-3-deoxy-D-manno-octulosonate + 2,3,2'3'-Tetrakis(beta-hydroxymyristoyl)-D-glucosaminyl-1,6-beta-D-glucosamine 1,4'-bisphosphate → CMP + H+ + KDO-lipid IV(A) in the cytosol. 3-deoxy-D-manno-octulosonic acid transferase (EC 2.4.99.12), encoded by waaA.
- CMP-3-deoxy-D-manno-octulosonate + KDO-lipid IV(A) → CMP + H+ + KDO(2)-lipid IV(A) in the cytosol. 3-deoxy-D-manno-octulosonic acid transferase (EC 2.4.99.13), encoded by waaA.
- Dodecanoyl-ACP (n-C12:0ACP) + KDO(2)-lipid IV(A) → Acyl carrier protein + KDO(2)-lipid IV(A) with laurate in the cytosol. Endotoxin Synthesis (lauroyl transferase) (EC 2.3.1.241), encoded by WP_045844034.1.
- (R)-3-Hydroxytetradecanoyl-[acyl-carrier protein] + UDP-N-acetyl-D-glucosamine ⇌ Acyl carrier protein + UDP-3-O-(3-hydroxytetradecanoyl)-N-acetylglucosamine in the cytosol. UDP-N-acetylglucosamine acyltransferase (EC 2.3.1.129), encoded by lpxA or (acpP and lpxA).
- H2O + UDP-3-O-(3-hydroxytetradecanoyl)-N-acetylglucosamine → Acetate + UDP-3-O-(3-hydroxytetradecanoyl)-D-glucosamine in the cytosol. UDP-3-O-acetylglucosamine deacetylase (EC 3.5.1.108), encoded by lpxC.
- (R)-3-Hydroxytetradecanoyl-[acyl-carrier protein] + UDP-3-O-(3-hydroxytetradecanoyl)-D-glucosamine → Acyl carrier protein + H+ + UDP-2,3-bis(3-hydroxytetradecanoyl)glucosamine in the cytosol. UDP-3-O-(3-hydroxymyristoyl)glucosamine acyltransferase (EC 2.3.1.191), encoded by lpxD.
- 2,3-Bis(3-hydroxytetradecanoyl)-beta-D-glucosaminyl 1-phosphate + UDP-2,3-bis(3-hydroxytetradecanoyl)glucosamine → H+ + Lipid A Disaccharide + UDP in the cytosol. Lipid A disaccaride synthase (EC 2.4.1.182), encoded by lpxB.
- ATP + Lipid A Disaccharide → ADP + H+ + 2,3,2'3'-Tetrakis(beta-hydroxymyristoyl)-D-glucosaminyl-1,6-beta-D-glucosamine 1,4'-bisphosphate in the cytosol. Tetraacyldisaccharide 4'kinase (EC 2.7.1.130), encoded by lpxK.
- H2O + UDP-2,3-bis(3-hydroxytetradecanoyl)glucosamine → 2 H+ + 2,3-Bis(3-hydroxytetradecanoyl)-beta-D-glucosaminyl 1-phosphate + UMP in the cytosol. UDP-sugar hydrolase (EC 3.6.1.54), encoded by WP_038275532.1 or WP_045844501.1.
- KDO(2)-lipid IV(A) with laurate + Myristoyl-ACP (n-C14:0ACP) → Acyl carrier protein + KDO(2)-lipid (A) in the cytosol. Endotoxin Synthesis (myristoyl transferase) (EC 2.3.1.243), no gene assigned.
- ADP-L-glycero-D-manno-heptose + KDO(2)-lipid (A) → ADP + H+ + Heptosyl-kdo2-lipidA in the cytosol. Heptosyltransferase I (LPS core synthesis) (EC 2.4), no gene assigned.
- ADP-L-glycero-D-manno-heptose + Heptosyl-kdo2-lipidA → ADP + H+ + Heptosyl-heptosyl-kdo2-lipidA in the cytosol. Heptosyltransferase II (LPS core synthesis) (EC 2), no gene assigned.
- ATP + Heptosyl-heptosyl-kdo2-lipidA → ADP + H+ + Phospho-heptosyl-heptosyl-kdo2-lipidA in the cytosol. LPS heptose kinase I (LPS core synthesis), no gene assigned.
- ADP-L-glycero-D-manno-heptose + Phospho-heptosyl-heptosyl-kdo2-lipidA → ADP + H+ + Heptosyl-phospho-heptosyl-heptosyl-kdo2-lipidA in the cytosol. Heptosyltransferase III (LPS core synthesis), encoded by YR821_RS01030.
- ATP + Heptosyl-phospho-heptosyl-heptosyl-kdo2-lipidA → ADP + H+ + Phospho-heptosyl-phospho-heptosyl-heptosyl-kdo2-lipidA in the cytosol. LPS heptose kinase II (LPS core synthesis), no gene assigned.
- CMP-3-deoxy-D-manno-octulosonate + Phospho-heptosyl-phospho-heptosyl-heptosyl-kdo2-lipidA → CMP + H+ + Kdo-phospho-heptosyl-phospho-heptosyl-heptosyl-kdo2-lipidA in the cytosol. 3-deoxy-D-manno-octulosonic acid transferase III (LPS core biosynthesis), no gene assigned.
- DTDP-L-rhamnose + Kdo-phospho-heptosyl-phospho-heptosyl-heptosyl-kdo2-lipidA → DTDP + H+ + Inner core oligosaccharide lipid A (E coli) in the cytosol. Rhamnosyltransferase I (LPS core biosynthesis), no gene assigned.
- Inner core oligosaccharide lipid A (E coli) + UDPglucose → Glucosyl-inner core oligosaccharide lipid A + H+ + UDP in the cytosol. Glucosyltransferase I (LPS core synthesis), no gene assigned.
- Glucosyl-inner core oligosaccharide lipid A + UDPglucose → Galactosyl-glucosyl-inner core oligosaccharide lipid A + H+ + UDP in the cytosol. Galactosyltransferase I (LPS core synthesis), no gene assigned.
- Galactosyl-glucosyl-inner core oligosaccharide lipid A + UDPglucose → Glucosyl-galactosyl-glucosyl-inner core oligosaccharide lipid A + H+ + UDP in the cytosol. Glucosyltransferase II (LPS core synthesis), no gene assigned.
- Glucosyl-galactosyl-glucosyl-inner core oligosaccharide lipid A + UDPglucose → Glucosyl-glucosyl-galactosyl-glucosyl-inner core oligosaccharide lipid A + H+ + UDP in the cytosol. Glucosyltransferase III (LPS core synthesis), no gene assigned.
- ADP-L-glycero-D-manno-heptose + Glucosyl-glucosyl-galactosyl-glucosyl-inner core oligosaccharide lipid A → ADP + Core oligosaccharide lipid A + H+ in the cytosol. Heptosyltransferase IV (LPS core synthesis) (EC 2.4.1.56), no gene assigned.
- ATP [cytosol] + Core oligosaccharide lipid A [cytosol] + H2O [cytosol] → ADP [cytosol] + H+ [cytosol] + Phosphate [cytosol] + Core oligosaccharide lipid A [periplasm]. Core oligosaccharide lipid A transport via ABC system (periplasm), encoded by WP_038241531.1.
- ATP [cytosol] + H2O [cytosol] + Core oligosaccharide lipid A [periplasm] → ADP [cytosol] + H+ [cytosol] + Phosphate [cytosol] + Core oligosaccharide lipid A [extracellular space]. Core oligosaccharide lipid A transport via ABC system (periplasm to extracellular), encoded by lptF and lptB and lptC and lptA and lptG.
- Core oligosaccharide lipid A + H+ + Hexadecanoate (n-C16:0) → H2O + Hepta-acylated core oligosaccharide lipid A (E. coli) in the extracellular space. Core oligosaccharide lipid A:hexadecanoate transferase (n-C16:0) (extracellular membrane), encoded by pagP.
- ATP [cytosol] + H2O [cytosol] + KDO(2)-lipid (A) [cytosol] → ADP [cytosol] + H+ [cytosol] + Phosphate [cytosol] + KDO(2)-lipid (A) [periplasm]. Lipid A transport via ABC system (periplasm), encoded by WP_038241531.1 or WP_045844136.1.
- ATP [cytosol] + H2O [cytosol] + KDO(2)-lipid (A) [periplasm] → ADP [cytosol] + H+ [cytosol] + Phosphate [cytosol] + KDO(2)-lipid (A) [extracellular space]. Lipid A transport via ABC system (periplasm to extracellular), encoded by lptF and lptB and lptC and lptA and lptG.
- H+ + Hexadecanoate (n-C16:0) + KDO(2)-lipid (A) → H2O + Hepta-acylated KDO(2)-lipid (A) in the extracellular space. Lipid A:hexadecanoate transferase (n-C16:0) (extracellular membrane), encoded by pagP.
- KDO(2)-lipid (A) + Phosphatidylethanolamine (dihexadec-9enoyl, n-C16:1) → 1,2-Diacyl-sn-glycerol (dihexadec-9-enoyl, n-C16:1) + Phosphoethanolamine KDO(2)-lipid (A) in the periplasm. Phosphoethanolamine transferase (c-C16:1), encoded by WP_038242971.1.
- ATP [cytosol] + H2O [cytosol] + Phosphoethanolamine KDO(2)-lipid (A) [periplasm] → ADP [cytosol] + H+ [cytosol] + Phosphate [cytosol] + Phosphoethanolamine KDO(2)-lipid (A) [extracellular space]. Phosphoethanolamine lipid A transport via ABC system (periplasm to extracellular), encoded by lptF and lptB and lptC and lptA and lptG.
- KDO(2)-lipid (A) + Phosphatidylethanolamine (dioctadec-11-enoyl, n-C18:1) → 1,2-Diacyl-sn-glycerol (dioctadec-11-enoyl, n-C18:1) + Phosphoethanolamine KDO(2)-lipid (A) in the periplasm. Phosphoethanolamine transferase (c-C16:1), encoded by WP_038242971.1.
- Cis-hexadec-9-enoyl-[acyl-carrier protein] (n-C16:1) + KDO(2)-lipid IV(A) → Acyl carrier protein + KDO(2)-lipid IV(A) with palmitoleoyl in the cytosol. Endotoxin Synthesis (palmitoleoyl ACP), no gene assigned.
- KDO(2)-lipid IV(A) with palmitoleoyl + Myristoyl-ACP (n-C14:0ACP) → Acyl carrier protein + Cold adapted KDO(2)-lipid (A) in the cytosol. Endotoxin Synthesis (myristoyl transferase), no gene assigned.
- ATP [cytosol] + H2O [cytosol] + Cold adapted KDO(2)-lipid (A) [cytosol] → ADP [cytosol] + H+ [cytosol] + Phosphate [cytosol] + Cold adapted KDO(2)-lipid (A) [periplasm]. Lipid (cold) A transport via ABC system (periplasm), encoded by WP_038241531.1.
- ATP [cytosol] + H2O [cytosol] + Cold adapted KDO(2)-lipid (A) [periplasm] → ADP [cytosol] + H+ [cytosol] + Phosphate [cytosol] + Cold adapted KDO(2)-lipid (A) [extracellular space]. Cold lipid A transport via ABC system (periplasm to extracellular), encoded by lptF and lptB and lptC and lptA and lptG.
- Sedoheptulose 7-phosphate → D-Glycero-D-manno-heptose 7-phosphate in the cytosol. Sedoheptulose 7-phosphate isomerase (EC 5.3.1.28), encoded by lpcA or diaA or YR821_RS11990.
- ATP + D-Glycero-D-manno-heptose 7-phosphate → ADP + D-Glycero-D-manno-heptose 1,7-bisphosphate + H+ in the cytosol. D-glycero-D-manno-heptose 7-phosphate kinase, encoded by hldE.
- D-Glycero-D-manno-heptose 1,7-bisphosphate + H2O → D-Glycero-D-manno-heptose 1-phosphate + Phosphate in the cytosol. D-glycero-D-manno-heptose 1,7-bisphosphate phosphatase, encoded by gmhB.
- ATP + D-Glycero-D-manno-heptose 1-phosphate + H+ → ADP-D-glycero-D-manno-heptose + Diphosphate in the cytosol. D-glycero-D-manno-hepose 1-phosphate adenyltransferase (EC 2.7.7.70), encoded by hldE.
- ADP-D-glycero-D-manno-heptose → ADP-L-glycero-D-manno-heptose in the cytosol. ADP-D-glycero-D-manno-heptose epimerase (EC 5.1.3.20), encoded by rfaD.
- NAD+ + UDP-D-glucuronate → CO2 + NADH + UDP-4-keto-pyranose in the cytosol. UDP-glucuronate C-4'' decarboxylase (EC 1.1.1.305), encoded by WP_038242688.1.
- L-Glutamate + UDP-4-keto-pyranose ⇌ 2-Oxoglutarate + Uridine 5''-diphospho-{beta}-4-deoxy-4-amino-L-arabinose in the cytosol. UDP-4''-ketopentose:UDP-4-amino-4-deoxy-L-arabinose aminotransferase (EC 2.6.1.87), encoded by WP_045844106.1.
- 10-Formyltetrahydrofolate + Uridine 5''-diphospho-{beta}-4-deoxy-4-amino-L-arabinose → H+ + 5,6,7,8-Tetrahydrofolate + Uridine 5''-diphospho-{beta}-4-deoxy-4-formamido-L-arabinose in the cytosol. UDP-L-Ara4N formyltransferase (EC 2.1.2.13), encoded by WP_038242688.1.

Genes: lptF, lptB, lptC, lptA, lptG, rfaD, WP_038241531.1, YR821_RS11085, wzzE, WP_045844356.1, wzxE, WP_045844034.1, hldE, gmhB, YR821_RS01030, kdsB, kdsC, kdsA, WP_038242684.1, WP_045844136.1, pagP, lpxB, waaA, WP_038242971.1, lpcA, diaA, YR821_RS11990, lpxK, lpxD, lpxA, acpP, WP_038242688.1, WP_045844106.1, lpxC, arnF, arnE, WP_038242686.1, WP_038242690.1, WP_045844207.1, WP_038275532.1, WP_045844501.1